Regulon: Bostr.13175s0048 targets
Species: Boechera stricta
Database: PlantRegMap
Method: promoter motif matches that lie in conserved elements or pass the FunTFBS conservation filter

Targets with a functional binding site (FunTFBS) (25):
Bostr.0556s0157, Bostr.0556s0792, Bostr.0568s0341, Bostr.10273s0043, Bostr.10273s0044, Bostr.10273s0202, Bostr.10273s0267, Bostr.10689s0041, Bostr.13671s0396, Bostr.15774s0332, Bostr.17584s0022, Bostr.17584s0023, Bostr.19424s0460, Bostr.2128s0044, Bostr.22252s0108, Bostr.22252s0264, Bostr.23794s0790, Bostr.25542s0165, Bostr.25993s0113, Bostr.26527s0114, Bostr.28794s0029, Bostr.2902s0064, Bostr.29044s0105, Bostr.5022s0038, Bostr.7128s0107

Targets with a motif in a conserved element (96):
Bostr.0124s0129, Bostr.0556s0048, Bostr.0556s0177, Bostr.0556s0287, Bostr.0568s0025, Bostr.0568s0129, Bostr.0568s0239, Bostr.0568s0443, Bostr.0568s0507, Bostr.0697s0088, Bostr.10199s0059, Bostr.10199s0074, Bostr.10273s0278, Bostr.10689s0129, Bostr.12302s0054, Bostr.12659s0334, Bostr.13083s0061, Bostr.13129s0010, Bostr.13158s0240, Bostr.1460s0021, Bostr.1460s0117, Bostr.15697s0175, Bostr.15697s0248, Bostr.15697s0363, Bostr.15697s0364,
Bostr.15774s0331, Bostr.17775s0020, Bostr.18351s0061, Bostr.18473s0169, Bostr.18473s0271, Bostr.19424s1076, Bostr.19427s0045, Bostr.19427s0055, Bostr.20129s0077, Bostr.20129s0541, Bostr.20505s0082, Bostr.20903s0168, Bostr.21132s0011, Bostr.2128s0125, Bostr.22252s0139, Bostr.22252s0194, Bostr.23794s0199, Bostr.23794s0531, Bostr.24513s0030, Bostr.25219s0043, Bostr.25219s0226, Bostr.25219s0293, Bostr.25375s0019, Bostr.25463s0146, Bostr.25542s0091,
Bostr.25570s0016, Bostr.25993s0244, Bostr.26527s0027, Bostr.26527s0158, Bostr.26833s0446, Bostr.26959s0217, Bostr.26959s0225, Bostr.27991s0064, Bostr.27991s0151, Bostr.27991s0217, Bostr.28625s0220, Bostr.2902s0044, Bostr.2902s0137, Bostr.2902s0212, Bostr.29223s0146, Bostr.29827s0078, Bostr.30275s0369, Bostr.3288s0131, Bostr.3359s0050, Bostr.3359s0084, Bostr.3640s0144, Bostr.3751s0028, Bostr.3751s0029, Bostr.3751s0035, Bostr.3751s0036,
Bostr.3877s0052, Bostr.4824s0073, Bostr.5224s0018, Bostr.6864s0245, Bostr.7128s0047, Bostr.7128s0223, Bostr.7128s0224, Bostr.7128s0259, Bostr.7128s0506, Bostr.7128s0673, Bostr.7200s0065, Bostr.7200s0066, Bostr.7867s0333, Bostr.7867s0352, Bostr.7867s0495, Bostr.7867s1170, Bostr.7867s1439, Bostr.7867s1440, Bostr.9345s0047, Bostr.9928s0005, Bostr.9928s0006
